P2RX7
Organism: Equus caballus

Ligands in cell-cell communication lists:
- BGN (Biglycan): listed by ConnectomeDB2025; inferred from the human pair; PMID 19605353